Transport, Outer Membrane Porin in Streptomyces uncialis DCA2648
Subsystem of EMBL GEMs Streptomyces uncialis DCA2648, a genome-scale metabolic model of Streptomyces uncialis DCA2648. It holds 94 reactions and 3 genes.
The model file names no subsystems; reactions are grouped by the subsystem or pathway that their identifiers have in BiGG, VMH, KEGG or MetaCyc, so a group may be only a fragment of its pathway.

1. 3 hydroxyphenylacetic acid transport via diffusion extracellular to periplasm (3hoxpactex)
   3 Hydroxyphenylacetic acid [extracellular space] <-> 3 Hydroxyphenylacetic acid [periplasm]
   Genes: WP_073793753.1 or WP_073793878.1

2. 4-aminobutyrate transport via diffusion (extracellular to periplasm) (ABUTtex)
   4-Aminobutanoate [extracellular space] <-> 4-Aminobutanoate [periplasm]

3. Acetate transport via diffusion (extracellular to periplasm) (ACtex)
   Acetate [extracellular space] <-> Acetate [periplasm]
   Genes: WP_079185216.1

4. Adenine transport via diffusion (extracellular to periplasm) (ADEtex)
   Adenine [extracellular space] <-> Adenine [periplasm]

5. Agmatine transport via diffusion (extracellular to periplasm) (AGMtex)
   Agmatine [extracellular space] <-> Agmatine [periplasm]

6. AMP transport via diffusion (extracellular to periplasm) (AMPtex)
   AMP [extracellular space] <-> AMP [periplasm]

7. GlcNAc-anhMurNAc transport via diffusion (extracellular to periplasm) (ANHGMtex)
   N-Acetyl-D-glucosamine(anhydrous)N-Acetylmuramic acid [extracellular space] <-> N-Acetyl-D-glucosamine(anhydrous)N-Acetylmuramic acid [periplasm]

8. Arsenite transport via diffusion (extracellular to periplasm) (ASO3tex)
   Arsenite [extracellular space] <-> Arsenite [periplasm]

9. L-aspartate transport via diffusion (extracellular to periplasm) (ASPtex)
   L-Aspartate [extracellular space] <-> L-Aspartate [periplasm]

10. Butanesulfonate transport via diffusion (extracellular to periplasm) (BUTSO3tex)
   Butanesulfonate [extracellular space] <-> Butanesulfonate [periplasm]
   Genes: WP_079185216.1

11. Butyrate transport via diffusion (extracellular to periplasm) (BUTtex)
   Butyrate (n-C4:0) [extracellular space] <-> Butyrate (n-C4:0) [periplasm]
   Genes: WP_079185216.1

12. Calcium (Ca+2) transport via diffusion (extracellular to periplasm) (CA2tex), EC 3.6.3.8
   Calcium [extracellular space] <-> Calcium [periplasm]
   Genes: WP_079185216.1

13. Cadmium (Cd+2) transport via diffusion (extracellular to periplasm) (CD2tex)
   Cadmium [extracellular space] <-> Cadmium [periplasm]
   Genes: WP_079185216.1

14. Choline transport via diffusion (extracellular to periplasm) (CHLtex)
   Choline [extracellular space] <-> Choline [periplasm]

15. Chitobiose transport via diffusion (extracellular to periplasm) (CHTBStex)
   N,N'-diacetylchitobiose [extracellular space] <-> N,N'-diacetylchitobiose [periplasm]

16. Citrate transport via diffusion (extracellular to periplasm) (CITtex)
   Citrate [extracellular space] <-> Citrate [periplasm]

17. Cellobiose transport transport via diffusion extracellular to periplasm (CLBtex)
   Cellobiose [extracellular space] <-> Cellobiose [periplasm]
   Genes: WP_073793753.1 or WP_073793878.1

18. Cellobiose transport via permease (CLBtpp)
   Cellobiose [periplasm] -> Cellobiose [cytosol]

19. Chloride (Cl-1) transport via diffusion (extracellular to periplasm) (CLtex)
   Chloride [extracellular space] <-> Chloride [periplasm]
   Genes: WP_079185216.1

20. CMP transport via diffusion (extracellular to periplasm) (CMPtex)
   CMP [extracellular space] <-> CMP [periplasm]

21. CO2 transport via diffusion (extracellular to periplasm) (CO2tex)
   CO2 [extracellular space] <-> CO2 [periplasm]
   Genes: WP_079185216.1

22. Cobalt (Co+2) transport via diffusion (extracellular to periplasm) (COBALT2tex)
   Co2+ [extracellular space] <-> Co2+ [periplasm]
   Genes: WP_079185216.1

23. L-carnitine transport via diffusion (extracellular to periplasm) (CRNtex)
   L-Carnitine [extracellular space] <-> L-Carnitine [periplasm]

24. Copper (Cu+2) transport via diffusion (extracellular to periplasm) (CU2tex)
   Cu2+ [extracellular space] <-> Cu2+ [periplasm]
   Genes: WP_079185216.1

25. Copper (Cu+1) transport via diffusion (extracellular to periplasm) (CUtex)
   Cu+ [extracellular space] <-> Cu+ [periplasm]
   Genes: WP_079185216.1

26. Cyanate transport via diffusion (extracellular to periplasm) (CYNTtex)
   Cyanate [extracellular space] <-> Cyanate [periplasm]

27. L-cysteine transport via diffusion (extracellular to periplasm) (CYStex)
   L-Cysteine [extracellular space] <-> L-Cysteine [periplasm]

28. DAMP transport via diffusion (extracellular to periplasm) (DAMPtex)
   DAMP [extracellular space] <-> DAMP [periplasm]

29. D-arabinose transport via diffusion (extracellular to periplasm) (DARBtex)
   D Arabinose [extracellular space] <-> D Arabinose [periplasm]
   Genes: WP_073793753.1 or WP_073793878.1

30. Decanoate transport via diffusion (extracellular to periplasm) (DCAtex)
   Decanoate (n-C10:0) [extracellular space] <-> Decanoate (n-C10:0) [periplasm]

31. DCMP transport via diffusion (extracellular to periplasm) (DCMPtex)
   DCMP [extracellular space] <-> DCMP [periplasm]

32. DGMP transport via diffusion (extracellular to periplasm) (DGMPtex)
   DGMP [extracellular space] <-> DGMP [periplasm]

33. Deoxyguanosine transport via diffusion (extracellular to periplasm) (DGSNtex)
   Deoxyguanosine [extracellular space] <-> Deoxyguanosine [periplasm]

34. Deoxyribose transport via diffusion extracellular to periplasm (DRIBtex)
   Deoxyribose [extracellular space] <-> Deoxyribose [periplasm]
   Genes: WP_073793753.1

35. DTMP transport via diffusion (extracellular to periplasm) (DTMPtex)
   DTMP [extracellular space] <-> DTMP [periplasm]

36. Ethanesulfonate transport via diffusion (extracellular to periplasm) (ETHSO3tex)
   Ethanesulfonate [extracellular space] <-> Ethanesulfonate [periplasm]
   Genes: WP_079185216.1

37. Ethanol transport via diffusion (extracellular to periplasm) (ETOHtex)
   Ethanol [extracellular space] <-> Ethanol [periplasm]
   Genes: WP_079185216.1

38. Iron (II) transport via diffusion (extracellular to periplasm) (FE2tex)
   Fe2+ [extracellular space] <-> Fe2+ [periplasm]
   Genes: WP_079185216.1

39. Iron (III) transport via diffusion (extracellular to periplasm) (FE3tex)
   Fe3+ [extracellular space] <-> Fe3+ [periplasm]
   Genes: WP_079185216.1

40. Formamide transport via diffusion extracellular to periplasm (FOAMtex)
   Formamide [extracellular space] <-> Formamide [periplasm]
   Genes: WP_073793753.1

41. Formate transport via diffusion (extracellular to periplasm) (FORtex)
   Formate [extracellular space] <-> Formate [periplasm]
   Genes: WP_079185216.1

42. Glycero-3-phosphoethanolamine transport via diffusion (extracellular to periplasm) (G3PEtex)
   Sn-Glycero-3-phosphoethanolamine [extracellular space] <-> Sn-Glycero-3-phosphoethanolamine [periplasm]

43. L-galactonate transport via diffusion (extracellular to periplasm) (GALCTNLtex)
   L-Galactonate [extracellular space] <-> L-Galactonate [periplasm]

44. D-galacturonate transport via diffusion (extracellular to periplasm) (GALURtex)
   D-Galacturonate [extracellular space] <-> D-Galacturonate [periplasm]
   Genes: WP_079185216.1

45. D-glucuronat transport via diffusion (extracellular to periplasm) (GLCURtex)
   D-Glucuronate [extracellular space] <-> D-Glucuronate [periplasm]
   Genes: WP_079185216.1

46. Glycerol transport via diffusion (extracellular to periplasm) (GLYCtex)
   Glycerol [extracellular space] <-> Glycerol [periplasm]
   Genes: WP_079185216.1

47. GMP transport via diffusion (extracellular to periplasm) (GMPtex)
   GMP [extracellular space] <-> GMP [periplasm]

48. H2O transport via diffusion (extracellular to periplasm) (H2Otex)
   H2O [extracellular space] <-> H2O [periplasm]
   Genes: WP_079185216.1 (can also be spontaneous)

49. Hydrogen transport via diffusion (extracellular to periplasm) (H2tex)
   H2 [extracellular space] <-> H2 [periplasm]
   Genes: WP_079185216.1

50. Proton transport via diffusion (extracellular to periplasm) (Htex)
   H+ [extracellular space] <-> H+ [periplasm]
   Genes: WP_079185216.1

51. Hypoxanthine transport via diffusion (extracellular to periplasm) (HYXNtex)
   Hypoxanthine [extracellular space] <-> Hypoxanthine [periplasm]
   Genes: WP_079185216.1

52. Citrate transport via diffusion extracellular to periplasm (ICITtex)
   Isocitrate [extracellular space] <-> Isocitrate [periplasm]
   Genes: WP_073793753.1

53. L-isoleucine transport via diffusion (extracellular to periplasm) (ILEtex)
   L-Isoleucine [extracellular space] <-> L-Isoleucine [periplasm]
   Genes: WP_079185216.1

54. Isethionate transport via diffusion (extracellular to periplasm) (ISETACtex)
   Isethionic acid [extracellular space] <-> Isethionic acid [periplasm]
   Genes: WP_079185216.1

55. Potassium transport via diffusion (extracellular to periplasm) (Ktex)
   Potassium [extracellular space] <-> Potassium [periplasm]
   Genes: WP_079185216.1

56. L-leucine transport via diffusion (extracellular to periplasm) (LEUtex)
   L-Leucine [extracellular space] <-> L-Leucine [periplasm]
   Genes: WP_079185216.1

57. L-lysine transport via diffusion (extracellular to periplasm) (LYStex)
   L-Lysine [extracellular space] <-> L-Lysine [periplasm]
   Genes: WP_079185216.1

58. Melibiose transport via diffusion (extracellular to periplasm) (MELIBtex)
   Melibiose [extracellular space] <-> Melibiose [periplasm]

59. Methanol transport via diffusion (extracellular to periplasm) (MEOHtex)
   Methanol [extracellular space] <-> Methanol [periplasm]
   Genes: WP_079185216.1

60. Magnesium (Mg+2) transport via diffusion (extracellular to periplasm) (MG2tex)
   Magnesium [extracellular space] <-> Magnesium [periplasm]
   Genes: WP_079185216.1

61. Manganese (Mn+2) transport via diffusion (extracellular to periplasm) (MNtex)
   Mn2+ [extracellular space] <-> Mn2+ [periplasm]
   Genes: WP_079185216.1

62. Methanesulfonate transport via diffusion (extracellular to periplasm) (MSO3tex)
   Methanesulfonate [extracellular space] <-> Methanesulfonate [periplasm]
   Genes: WP_079185216.1

63. Sodium transport via diffusion (extracellular to periplasm) (NAtex)
   Sodium [extracellular space] <-> Sodium [periplasm]
   Genes: WP_079185216.1

64. Ammonia transport via diffusion (extracellular to periplasm) (NH4tex)
   Ammonium [extracellular space] <-> Ammonium [periplasm]
   Genes: WP_079185216.1 (can also be spontaneous)

65. Nickel transport via diffusion (extracellular to periplasm) (NI2tex)
   Nickel [extracellular space] <-> Nickel [periplasm]
   Genes: WP_079185216.1

66. NMN transport via diffusion (extracellular to periplasm) (NMNtex)
   NMN [extracellular space] <-> NMN [periplasm]

67. Nitrite transport via diffusion (extracellular to periplasm) (NO2tex)
   Nitrite [extracellular space] <-> Nitrite [periplasm]
   Genes: WP_079185216.1

68. Nitrate transport via diffusion (extracellular to periplasm) (NO3tex)
   Nitrate [extracellular space] <-> Nitrate [periplasm]
   Genes: WP_079185216.1

69. Oxaloacetate transport via diffusion extracellular to periplasm (OAAtex), EC 5.3.2.2
   Oxaloacetate [extracellular space] <-> Oxaloacetate [periplasm]
   Genes: WP_073793753.1

70. Octanoate transport via diffusion (extracellular to periplasm) (OCTAtex)
   Octanoate (n-C8:0) [extracellular space] <-> Octanoate (n-C8:0) [periplasm]

71. L-phenylalanine transport via diffusion (extracellular to periplasm) (PHEtex)
   L-Phenylalanine [extracellular space] <-> L-Phenylalanine [periplasm]

72. Phosphate transport via diffusion (extracellular to periplasm) (PItex)
   Phosphate [extracellular space] <-> Phosphate [periplasm]
   Genes: WP_079185216.1

73. Propionate transport via diffusion (PPAtex)
   Propionate (n-C3:0) [extracellular space] <-> Propionate (n-C3:0) [periplasm]
   Genes: WP_079185216.1

74. L-Prolinylglycine transport via diffusion (extracellular to periplasm) (PROGLYtex)
   L-Prolinylglycine [extracellular space] <-> L-Prolinylglycine [periplasm]

75. Putrescine transport via diffusion (extracellular to periplasm) (PTRCtex)
   Putrescine [extracellular space] <-> Putrescine [periplasm]

76. Pyruvate transport via diffusion (extracellular to periplasm) (PYRtex)
   Pyruvate [extracellular space] <-> Pyruvate [periplasm]
   Genes: WP_079185216.1

77. Raffinose transport transport via diffusion extracellular to periplasm (RAFFtex)
   Raffinose [extracellular space] <-> Raffinose [periplasm]
   Genes: WP_073793753.1 or WP_073793878.1

78. Ribose transport via diffusion (extracellular to periplasm) (RIBtex)
   D-Ribose [extracellular space] <-> D-Ribose [periplasm]

79. Salicin transport transport via diffusion extracellular to periplasm (SALCNtex)
   Salicin [extracellular space] <-> Salicin [periplasm]
   Genes: WP_073793753.1 or WP_073793878.1

80. Shikimate transport via diffusion (extracellular to periplasm) (SKMtex)
   Shikimate [extracellular space] <-> Shikimate [periplasm]

81. Sulfate transport via diffusion (extracellular to periplasm) (SO4tex)
   Sulfate [extracellular space] <-> Sulfate [periplasm]
   Genes: WP_079185216.1

82. Spermidine transport via diffusion (extracellular to periplasm) (SPMDtex)
   Spermidine [extracellular space] <-> Spermidine [periplasm]

83. Sulfoaceate transport via diffusion (extracellular to periplasm) (SULFACtex)
   Sulfoacetate [extracellular space] <-> Sulfoacetate [periplasm]
   Genes: WP_079185216.1

84. D-tartrate transport via diffusion (extracellular to periplasm) (TARTRDtex)
   D-tartrate [extracellular space] <-> D-tartrate [periplasm]

85. Taurine transport via diffusion (extracellular to periplasm) (TAURtex)
   Taurine [extracellular space] <-> Taurine [periplasm]
   Genes: WP_079185216.1

86. Tetrathionate transport via diffusion extracellular to periplasm (TETtex)
   Tetrathionate [extracellular space] <-> Tetrathionate [periplasm]
   Genes: WP_073793753.1

87. L-tryptophan transport via diffusion (extracellular to periplasm) (TRPtex)
   L-Tryptophan [extracellular space] <-> L-Tryptophan [periplasm]

88. Thiosulfate transport via diffusion (extracellular to periplasm) (TSULtex)
   Thiosulfate [extracellular space] <-> Thiosulfate [periplasm]
   Genes: WP_079185216.1

89. UMP transport via diffusion (extracellular to periplasm) (UMPtex)
   UMP [extracellular space] <-> UMP [periplasm]

90. Uracil transport via diffusion (extracellular to periplasm) (URAtex)
   Uracil [extracellular space] <-> Uracil [periplasm]

91. L-valine transport via diffusion (extracellular to periplasm) (VALtex)
   L-Valine [extracellular space] <-> L-Valine [periplasm]
   Genes: WP_079185216.1

92. XMP transport via diffusion (extracellular to periplasm) (XMPtex)
   Xanthosine 5'-phosphate [extracellular space] <-> Xanthosine 5'-phosphate [periplasm]

93. Xanthosine transport via diffusion (extracellular to periplasm) (XTSNtex)
   Xanthosine [extracellular space] <-> Xanthosine [periplasm]

94. Zinc (Zn+2) transport via diffusion (extracellular to periplasm) (Zn2tex)
   Zinc [extracellular space] <-> Zinc [periplasm]
   Genes: WP_079185216.1

Genes: WP_073793753.1, WP_073793878.1, WP_079185216.1